AGORA2 Clostridium botulinum A3 str Loch Maree: Terpenoid backbone biosynthesis
Organism: Clostridium botulinum A3 str Loch Maree
16 reactions and 14 genes.

- Glyceraldehyde 3-phosphate + H+ + Pyruvate -> CO2 + 1-deoxy-D-xylulose 5-phosphate in the cytosol. 1-deoxy-D-xylulose 5-phosphate synthase (EC 4.1.3.37), encoded by 498214.7.2188.peg. MetaNetX MNXR55306.
- 1-deoxy-D-xylulose 5-phosphate + H+ + NADPH <-> 2-C-methyl-D-erythritol 4-phosphate + NADP+ in the cytosol. 1-deoxy-D-xylulose reductoisomerase, reversible (EC 1.1.1.267), encoded by CLK_RS12065 or WP_012341896.1. MetaNetX MNXR1818.
- 2-C-methyl-D-erythritol 4-phosphate + CTP + H+ -> 4-(cytidine 5-diphospho)-2-C-methyl-D-erythritol + Diphosphate in the cytosol. 2-C-methyl-D-erythritol 4-phosphate cytidylyltransferase (EC 2.7.7.60), encoded by CLK_RS17790 or WP_012343863.1. MetaNetX MNXR69431.
- 4-(cytidine 5-diphospho)-2-C-methyl-D-erythritol + ATP -> 2-phospho-4-(cytidine 5-diphospho)-2-C-methyl-D-erythritol + ADP + H+ in the cytosol. 4-(cytidine 5-diphospho)-2-C-methyl-D-erythritol kinase (EC 2.7.1.148), encoded by CLK_RS00740. MetaNetX MNXR1102.
- 2-phospho-4-(cytidine 5-diphospho)-2-C-methyl-D-erythritol -> 2-C-methyl-D-erythritol 2,4-cyclodiphosphate + CMP in the cytosol. 2-C-methyl-D-erythritol 2,4-cyclodiphosphate synthase (EC 4.6.1.12), encoded by CLK_RS00465 or WP_011947931.1. MetaNetX MNXR3474.
- 2-C-methyl-D-erythritol 2,4-cyclodiphosphate + NADH -> 1-hydroxy-2-methyl-2-(E)-butenyl 4-diphosphate + H2O + NAD+ in the cytosol. 2C-methyl-D-erythritol 2,4 cyclodiphosphate dehydratase (EC 1.17.7.1), encoded by CLK_RS12055. MetaNetX MNXR55700.
- 1-hydroxy-2-methyl-2-(E)-butenyl 4-diphosphate + H+ + NADH -> Dimethylallyl diphosphate + H2O + NAD+ in the cytosol. 1-hydroxy-2-methyl-2-(E)-butenyl 4-diphosphate reductase (dmpp) (EC 1.17.1.2), encoded by CLK_RS09085 or WP_012342188.1. MetaNetX MNXR68731.
- 1-hydroxy-2-methyl-2-(E)-butenyl 4-diphosphate + H+ + NADPH <-> Dimethylallyl diphosphate + H2O + NADP+ in the cytosol. 4-hydroxy-3-methylbut-2-enyl diphosphate reductase (NADP), reversible (EC 1.17.1.2), encoded by WP_012342188.1 or CLK_RS09085. MetaNetX MNXR71767.
- Dimethylallyl diphosphate + Leachianone G <-> Diphosphate + Sophoraflavanone G in the cytosol. dimethylallyl-diphosphate:leachianone-G 2-dimethylallyltransferase, encoded by CLK_RS09040.
- 1-hydroxy-2-methyl-2-(E)-butenyl 4-diphosphate + H+ + NADH -> H2O + Isopentenyl diphosphate + NAD+ in the cytosol. 1-hydroxy-2-methyl-2-(E)-butenyl 4-diphosphate reductase (ipdp) (EC 1.17.1.2), encoded by CLK_RS09085 or WP_012342188.1. MetaNetX MNXR55660.
- 2-trans,6-trans,10-trans-geranylgeranyl diphosphate(3-) + Isopentenyl diphosphate -> all-trans-Pentaprenyl diphosphate + Diphosphate in the cytosol. geranylgeranyltranstransferase (EC 2.5.1.81), encoded by CLK_RS02075. MetaNetX MNXR71442.
- Isopentenyl diphosphate + all-trans-Pentaprenyl diphosphate -> all-trans-Hexaprenyl diphosphate + Diphosphate in the cytosol. trans-pentaprenyltranstransferase (EC 2.5.1.90), encoded by CLK_RS02075. MetaNetX MNXR74519.
- all-trans-Hexaprenyl diphosphate + Isopentenyl diphosphate -> all-trans-Heptaprenyl diphosphate + Diphosphate in the cytosol. trans-hexaprenyltranstransferase (EC 2.5.1.30), encoded by unknown gene and CLK_RS02075. MetaNetX MNXR69238.
- all-trans-Heptaprenyl diphosphate + Isopentenyl diphosphate -> all-trans-Octaprenyl diphosphate + Diphosphate in the cytosol. all-trans-Heptaprenyltransferase (EC 2.5.1.90), no gene assigned. MetaNetX MNXR74518.
- 1-hydroxy-2-methyl-2-(E)-butenyl 4-diphosphate + H+ + NADPH -> H2O + Isopentenyl diphosphate + NADP+ in the cytosol. isopentenyl-diphosphateNAD(P)+ oxidoreductase (EC 1.17.1.2), encoded by WP_012342188.1 or CLK_RS09085. MetaNetX MNXR57060.
- H2O + O2 + Prenyl-L-cysteine -> L-cysteine + Hydrogen peroxide + Prenal in the cytosol. S-prenyl-L-cysteine:oxygen oxidoreductase, encoded by WP_012342886.1.